Organism: Dokdonia sinensis. Proteins placed by automatic annotation (unreviewed entries).

Sub-pathway: pyridoxine 5'-phosphate from D-erythrose 4-phosphate
Step 3 of 5: phosphoserine transaminase (EC 2.6.1.52). Genes: serC (EAX61_01330, A0A3M0GHA8)
  O-phospho-L-serine + 2-oxoglutarate = 3-phosphooxypyruvate + L-glutamate [RHEA:14329]
  4-(phosphooxy)-L-threonine + 2-oxoglutarate = (R)-3-hydroxy-2-oxo-4-phosphooxybutanoate + L-glutamate [RHEA:16573]
Step 5 of 5: pyridoxine 5'-phosphate synthase (EC 2.6.99.2). Genes: pdxJ (EAX61_12395, A0A3M0G4L5)
  3-amino-2-oxopropyl phosphate + 1-deoxy-D-xylulose 5-phosphate = pyridoxine 5'-phosphate + phosphate + 2 H2O + H(+) [RHEA:15265]

Pathway: pyridoxine 5'-phosphate biosynthesis (cofactor biosynthesis) in Dokdonia sinensis.
